Organism: Methanococcus aeolicus Nankai-3. Proteins placed by automatic annotation (unreviewed entries).

Member: purine-nucleoside phosphorylase (EC 2.4.2.1). Genes: Maeo_0926 (A6UVI5)
  a purine D-ribonucleoside + phosphate = a purine nucleobase + alpha-D-ribose 1-phosphate [RHEA:19805]

Pathway: purine nucleoside salvage (purine metabolism) in Methanococcus aeolicus Nankai-3.
